UMP biosynthesis via de novo pathway in Dasyornis broadbenti

Class: Pyrimidine metabolism. Proteins placed by automatic annotation (unreviewed entries).

Sub-pathway: orotate from (S)-dihydroorotate (quinone route)
Step 1 of 1: dihydroorotate dehydrogenase (quinone) (EC 1.3.5.2). Genes: Dhodh (DASBRO_R11681, A0A7K6HYG2)
  (S)-dihydroorotate + a quinone = orotate + a quinol [RHEA:30187]

Sub-pathway: UMP from orotate
Step 2 of 2: orotidine-5'-phosphate decarboxylase (EC 4.1.1.23); orotate phosphoribosyltransferase (EC 2.4.2.10). Genes: Umps (DASBRO_R14913, A0A7K6HR23)
  orotidine 5'-phosphate + H(+) = UMP + CO2 [RHEA:11596]
  orotidine 5'-phosphate + diphosphate = orotate + 5-phospho-alpha-D-ribose 1-diphosphate [RHEA:10380]
